Chorismate biosynthesis in Colletotrichum spinosum

Class: Metabolic intermediate biosynthesis. Proteins placed by automatic annotation (unreviewed entries).

Sub-pathway: chorismate from D-erythrose 4-phosphate and phosphoenolpyruvate
Step 1 of 7: 3-deoxy-7-phosphoheptulonate synthase (EC 2.5.1.54). Genes: aro-8 (C8035_v004322, A0A4R8PM24)
  D-erythrose 4-phosphate + phosphoenolpyruvate + H2O = 7-phospho-2-dehydro-3-deoxy-D-arabino-heptonate + phosphate [RHEA:14717]
Step 6 of 7: 3-phosphoshikimate 1-carboxyvinyltransferase (EC 2.5.1.19); 3-dehydroquinate synthase (EC 4.2.3.4); 3-dehydroquinate dehydratase (EC 4.2.1.10); shikimate dehydrogenase (NADP(+)) (EC 1.1.1.25); shikimate kinase (EC 2.7.1.71). Genes: C8035_v010358 (A0A4V3HQR3)
  3-phosphoshikimate + phosphoenolpyruvate = 5-O-(1-carboxyvinyl)-3-phosphoshikimate + phosphate [RHEA:21256]
  7-phospho-2-dehydro-3-deoxy-D-arabino-heptonate = 3-dehydroquinate + phosphate [RHEA:21968]
  3-dehydroquinate = 3-dehydroshikimate + H2O [RHEA:21096]
  shikimate + NADP(+) = 3-dehydroshikimate + NADPH + H(+) [RHEA:17737]
  shikimate + ATP = 3-phosphoshikimate + ADP + H(+) [RHEA:13121]

Not placed at a step:
Other members. Genes: aro-2 (C8035_v005512, A0A4R8QUN9)
